Polyketide sugar unit biosynthesis - Lacticaseibacillus paracasei BL23
KEGG pathway lcb00523
Organism: Lacticaseibacillus paracasei BL23 (Prokaryotes > Bacteria > Bacilli > Lacticaseibacillus)
Projected from a reference pathway through KEGG orthologs, so not all of it need apply to this organism.
Class: Metabolism > Metabolism of terpenoids and polyketides

[dTDP-L-Rha biosynthesis, Glc-1P => dTDP-L-Rha (module M00793, complete in this genome)]
1) D-Glucose 1-phosphate => dTDP-glucose. dTTP + D-Glucose 1-phosphate <=> Diphosphate + dTDP-glucose (R02328, EC 2.7.7.24). Catalysed by glucose-1-phosphate thymidylyltransferase: rmlA (LCABL_21820), rmlA (LCABL_22230).
2) dTDP-glucose => dTDP-4-oxo-6-deoxy-D-glucose. dTDP-glucose <=> dTDP-4-oxo-6-deoxy-D-glucose + H2O (R06513, EC 4.2.1.46). Catalysed by dTDP-glucose 4,6-dehydratase: rmlB (LCABL_21800), rmlB (LCABL_22210).
3) dTDP-4-oxo-6-deoxy-D-glucose <=> dTDP-4-dehydro-beta-L-rhamnose (R06514, EC 5.1.3.13). Catalysed by dTDP-4-dehydrorhamnose 3,5-epimerase: rmlC (LCABL_21810), rmlC (LCABL_22220).
4) dTDP-4-dehydro-beta-L-rhamnose => dTDP-L-rhamnose. dTDP-L-rhamnose + NADP+ <=> dTDP-4-dehydro-beta-L-rhamnose + NADPH + H+ (R02777, EC 1.1.1.133). Catalysed by dTDP-4-dehydrorhamnose reductase: rmlD (LCABL_21790), rmlD (LCABL_22200).

[Modules complete in this genome]
dTDP-L-Rha biosynthesis, Glc-1P => dTDP-L-Rha (M00793)
